S-adenosyl-L-methionine biosynthesis in Agromyces seonyuensis

Class: Amino-acid biosynthesis. Proteins placed by automatic annotation (unreviewed entries).

Sub-pathway: S-adenosyl-L-methionine from L-methionine
Step 1 of 1: methionine adenosyltransferase (EC 2.5.1.6). Genes: metK (GB864_00450, A0A6I4NS25)
  L-methionine + ATP + H2O = S-adenosyl-L-methionine + phosphate + diphosphate [RHEA:21080]
